A KEGG organism pathway
Organism: Candidatus Absconditicoccus praedator (Prokaryotes > Bacteria > Bacteria incertae sedis > Absconditicoccus)
Derived from the reference map by orthology, which does not show that the pathway is active here.

[Genes]
* HLG78_03615: undecaprenyl/decaprenyl-phosphate alpha-N-acetylglucosaminyl 1-phosphate transferase [K02851; EC 2.7.8.33, 2.7.8.35]
* HLG78_00805: WecB/TagA/CpsF family glycosyltransferase [K13660; EC 2.4.1.-]

This pathway is Exopolysaccharide biosynthesis - Candidatus Absconditicoccus praedator.
KEGG pathway aprd00543
Class: Metabolism > Glycan biosynthesis and metabolism
